L-arginine biosynthesis in Marixanthomonas ophiurae

Class: Amino-acid biosynthesis. Proteins placed by automatic annotation (unreviewed entries).

Sub-pathway: carbamoyl phosphate from bicarbonate
Step 1 of 1: carbamoyl-phosphate synthase (glutamine-hydrolyzing) (EC 6.3.5.5). Genes: carA (DZ858_00760, A0A3E1Q931)
  hydrogencarbonate + L-glutamine + 2 ATP + H2O = carbamoyl phosphate + L-glutamate + 2 ADP + phosphate + 2 H(+) [RHEA:18633]
  L-glutamine + H2O = L-glutamate + NH4(+) [RHEA:15889]
